One subsystem of AGORA2 Lachnospiraceae nov ERR171267, a genome-scale metabolic model of Lachnospiraceae nov ERR171267, version 2.01: 7 reactions and 8 genes.
Reactions are grouped by the subsystem they have in other AGORA2 strains.

reaction | equation | compartment | EC | gene rule | PMID
N-acetylglutamate synthase | Acetyl-CoA + L-glutamate → N-acetyl-L-glutamate(2-) + Coenzyme A + proton | cytoplasm | 2.3.1.1 | ERR171267.contigs.RAST.CDS.3304 | -
Acetylornithine deacetylase, reversible | N(2)-acetyl-L-ornithine + Water ⇌ Acetate + Ornithine | cytoplasm | 3.5.1.14, 3.5.1.16 | ERR171267.contigs.RAST.CDS.3148 or ERR171267.contigs.RAST.CDS.2601 | -
ornithine carbamoyltransferase | Carbamoyl phosphate + Ornithine ⇌ L-citrulline + proton + hydrogenphosphate | cytoplasm | 2.1.3.3 | ERR171267.contigs.RAST.CDS.1049 or ERR171267.contigs.RAST.CDS.2600 | -
Ornithine Decarboxylase | proton + Ornithine → Carbon dioxide + Putrescine | cytoplasm | 4.1.1.17 | ERR171267.contigs.RAST.CDS.1414 | -
N-acetyl-g-glutamyl-phosphate reductase | 2-acetamido-5-oxopentanoate + Nicotinamide adenine dinucleotide phosphate + hydrogenphosphate ⇌ N-acetyl-L-gamma-glutamyl phosphate(3-) + proton + Nicotinamide adenine dinucleotide phosphate - reduced | cytoplasm | 1.2.1.38 | ERR171267.contigs.RAST.CDS.3306 | -
Arginase | L-arginine + Water → Ornithine + Urea | cytoplasm | 3.5.3.1 | ERR171267.contigs.RAST.CDS.2280 | -
L-Glutamate 5-Semialdehyde Dehydratase (Spontaneous) | L-Glutamate 5-semialdehyde → 1-Pyrroline-5-carboxylate + Water + proton | cytoplasm | - | - | -

Genes: ERR171267.contigs.RAST.CDS.3304, ERR171267.contigs.RAST.CDS.3148, ERR171267.contigs.RAST.CDS.2601, ERR171267.contigs.RAST.CDS.3306, ERR171267.contigs.RAST.CDS.2280, ERR171267.contigs.RAST.CDS.1049, ERR171267.contigs.RAST.CDS.2600, ERR171267.contigs.RAST.CDS.1414

Subsystem: Urea cycle